L-arginine biosynthesis in Halogeometricum rufum

Class: Amino-acid biosynthesis. Proteins placed by automatic annotation (unreviewed entries).

Sub-pathway: carbamoyl phosphate from bicarbonate
Step 1 of 1: carbamoyl-phosphate synthase (glutamine-hydrolyzing) (EC 6.3.5.5). Genes: carA (SAMN04487947_2471, A0A1I6HTA3)
  hydrogencarbonate + L-glutamine + 2 ATP + H2O = carbamoyl phosphate + L-glutamate + 2 ADP + phosphate + 2 H(+) [RHEA:18633]
  L-glutamine + H2O = L-glutamate + NH4(+) [RHEA:15889]
Step 1 of 1: carbamoyl-phosphate synthase (glutamine-hydrolyzing) (EC 6.3.5.5); carbamoyl-phosphate synthase (ammonia) (EC 6.3.4.16). Genes: carB (SAMN04487947_2714, A0A1I6I0H0)
  hydrogencarbonate + L-glutamine + 2 ATP + H2O = carbamoyl phosphate + L-glutamate + 2 ADP + phosphate + 2 H(+) [RHEA:18633]
  hydrogencarbonate + NH4(+) + 2 ATP = carbamoyl phosphate + 2 ADP + phosphate + 2 H(+) [RHEA:18029]

Sub-pathway: L-arginine from L-ornithine and carbamoyl phosphate
Step 2 of 3: argininosuccinate synthase (EC 6.3.4.5). Genes: argG (SAMN04487947_0166, A0A1I6FXA4)
  L-citrulline + L-aspartate + ATP = 2-(N(omega)-L-arginino)succinate + AMP + diphosphate + H(+) [RHEA:10932]
Step 3 of 3: argininosuccinate lyase (EC 4.3.2.1). Genes: argH (SAMN04487947_0165, A0A1I6FX09)
  2-(N(omega)-L-arginino)succinate = fumarate + L-arginine [RHEA:24020]

Not placed at a step:
Member: [amino-group carrier protein]-6-phospho-L-2-aminoadipate reductase (EC 1.2.1.103); [amino-group carrier protein]-5-phospho-L-glutamate reductase (EC 1.2.1.106). Genes: lysY (SAMN04487947_0162, A0A1I6FWU1)
  [amino-group carrier protein]-C-terminal-N-(1-carboxy-5-oxopentan-1-yl)-L-glutamine + phosphate + NADP(+) = [amino-group carrier protein]-C-terminal-N-(1-carboxy-5-phosphooxy-5-oxopentan-1-yl)-L-glutamine + NADPH + H(+) [RHEA:41948]
  [amino-group carrier protein]-C-terminal-gamma-(L-glutamyl-5-semialdehyde)-L-glutamate + phosphate + NADP(+) = [amino-group carrier protein]-C-terminal-gamma-(5-phospho-L-glutamyl)-L-glutamate + NADPH + H(+) [RHEA:52668]
Member: [amino group carrier protein]-gamma-(L-lysyl)-L-glutamate aminotransferase (EC 2.6.1.118); [amino-group carrier protein]-gamma-(L-ornithyl)-L-glutamate aminotransferase (EC 2.6.1.124). Genes: lysJ (SAMN04487947_0160, A0A1I6FWY4)
  [amino-group carrier protein]-C-terminal-gamma-(L-lysyl)-L-glutamate + 2-oxoglutarate = [amino-group carrier protein]-C-terminal-N-(1-carboxy-5-oxopentan-1-yl)-L-glutamine + L-glutamate [RHEA:41952]
  [amino-group carrier protein]-C-terminal-gamma-(L-ornithyl)-L-glutamate + 2-oxoglutarate = [amino-group carrier protein]-C-terminal-gamma-(L-glutamyl-5-semialdehyde)-L-glutamate + L-glutamate [RHEA:52672]
Member: [amino group carrier protein]-lysine hydrolase (EC 3.5.1.130); [amino group carrier protein]-ornithine hydrolase (EC 3.5.1.132). Genes: lysK (SAMN04487947_0159, A0A1I6FWW1)
  [amino-group carrier protein]-C-terminal-gamma-(L-lysyl)-L-glutamate + H2O = [amino-group carrier protein]-C-terminal-L-glutamate + L-lysine [RHEA:48684]
  [amino-group carrier protein]-C-terminal-gamma-(L-ornithyl)-L-glutamate + H2O = [amino-group carrier protein]-C-terminal-L-glutamate + L-ornithine [RHEA:52676]
Member: [amino-group carrier protein]-L-glutamate 6-kinase (EC 2.7.2.19); [amino-group carrier protein]-L-2-aminoadipate 6-kinase (EC 2.7.2.17). Genes: lysZ (SAMN04487947_0161, A0A1I6FX07)
  [amino-group carrier protein]-C-terminal-gamma-(L-glutamyl)-L-glutamate + ATP = [amino-group carrier protein]-C-terminal-gamma-(5-phospho-L-glutamyl)-L-glutamate + ADP [RHEA:52632]
  [amino-group carrier protein]-C-terminal-N-(1,4-dicarboxybutan-1-yl)-L-glutamine + ATP = [amino-group carrier protein]-C-terminal-N-(1-carboxy-5-phosphooxy-5-oxopentan-1-yl)-L-glutamine + ADP [RHEA:41944]
